Disease: Floating-Betalipoproteinemia
Species: Mus musculus
Database: Rat Genome Database disease ontology annotations
Identifier: DOID:9003556
Parent terms: is a hyperlipoproteinemia type III
Evidence codes: ISO sequence orthology

Genes annotated directly (1):
- Apoe (apolipoprotein E): ISO from ClinVar PMID:10432380
